A KEGG organism pathway
Organism: Francisella halioticida (Prokaryotes > Bacteria > other Gammaproteobacteria > Francisella)
Genes are placed on KEGG's reference pathway by orthology. The organism may not use every step.

Genes
* CDV26_03445: 5-formyltetrahydrofolate cyclo-ligase [K01934; EC 6.3.3.2]
* CDV26_02205: dihydrofolate reductase [K00287; EC 1.5.1.3]
* glyA (CDV26_03320): serine hydroxymethyltransferase [K00600; EC 2.1.2.1]
* CDV26_03400: thymidylate synthase [K00560; EC 2.1.1.45]
* CDV26_01030: homocysteine methyltransferase [K00544; EC 2.1.1.5]

The pathway described above: Folate transport and metabolism - Francisella halioticida
KEGG pathway fha04981
Class: Organismal Systems > Digestive system
